Alanine and Aspartate Metabolism in Yersinia ruckeri Big Creek 74
Subsystem of EMBL GEMs Yersinia ruckeri Big Creek 74, a genome-scale metabolic model of Yersinia ruckeri Big Creek 74. It holds 9 reactions and 11 genes.
The model file names no subsystems; reactions are grouped by the subsystem or pathway that their identifiers have in BiGG, VMH, KEGG or MetaCyc, so a group may be only a fragment of its pathway.

- L-Alanine ⇌ D-Alanine in the cytosol. Alanine racemase (EC 5.1.1.1), encoded by alr or WP_038242438.1.
- D-Alanine + FAD + H2O → FADH2 + Ammonium + Pyruvate in the cytosol. D-Amino acid dehydrogenase (EC 1.4.99.1), encoded by YR821_RS07680.
- 2-Oxoglutarate + L-Alanine ⇌ L-Glutamate + Pyruvate in the cytosol. L-alanine transaminase (EC 2.6.1.2), encoded by YR821_RS11445 or alaC.
- 2-Oxoglutarate + L-Aspartate ⇌ L-Glutamate + Oxaloacetate in the cytosol. Aspartate transaminase (EC 2.6.1.1), encoded by YR821_RS06515.
- L-Asparagine + H2O → L-Aspartate + Ammonium in the periplasm. L-asparaginase (EC 3.5.1.38), encoded by ansA or WP_045844539.1.
- L-Asparagine + H2O → L-Aspartate + Ammonium in the cytosol. L-asparaginase (EC 3.5.1.38), encoded by ansA or WP_045844539.1.
- L-Aspartate + ATP + L-Glutamine + H2O → AMP + L-Asparagine + L-Glutamate + H+ + Diphosphate in the cytosol. Asparagine synthase (glutamine-hydrolysing) (EC 6.3.5.4), encoded by WP_045844515.1.
- L-Aspartate + ATP + Ammonium → AMP + L-Asparagine + H+ + Diphosphate in the cytosol. Asparagine synthetase (EC 6.3.1.1), encoded by asnA.
- L-Aspartate → Fumarate + Ammonium in the cytosol. L-aspartase (EC 4.3.1.1), encoded by aspA.

Genes: alr, WP_038242438.1, YR821_RS11445, alaC, ansA, WP_045844539.1, WP_045844515.1, asnA, aspA, YR821_RS06515, YR821_RS07680